Organism: Marchantia polymorpha
Source: MapMan bin assignment (MapMan store resource 538)

Genes assigned to this bin (1):
- mapoly0167s0019

MapMan bin: Vesicle trafficking > multi-pathway trafficking regulation > vesicle tethering > RAB-GTPase activities > C-class RAB GTPase
Identifier: 22.5.2.1.3
Parent bin: Vesicle trafficking > multi-pathway trafficking regulation > vesicle tethering > RAB-GTPase activities
